Organism: Candidatus Endolissoclinum faulkneri L2. Proteins placed by automatic annotation (unreviewed entries).

Member: cytochrome-c oxidase (EC 7.1.1.9). Genes: ccoN (A1OE_620, K7Z466)
  4 Fe(II)-[cytochrome c] + O2 + 8 H(+)(in) = 4 Fe(III)-[cytochrome c] + 2 H2O + 4 H(+)(out) [RHEA:11436]
Other members. Genes: ccoP (A1OE_622, K7YGW8)

Pathway: oxidative phosphorylation (energy metabolism) in Candidatus Endolissoclinum faulkneri L2.
